Organism: Oropetium thomaeum
Source: MapMan bin assignment (PLAZA 5.0)

Genes assigned to this bin (2):
- Ot_Chr1_gn31038
- Ot_Chr4_g22643

MapMan bin: Protein homeostasis > ubiquitin-proteasome system > membrane-associated protein degradation > ER-associated protein degradation (ERAD) > delivery to proteasome > ubiquitin shuttling factor (DSK2)
Identifier: 19.2.4.2.4.3
Parent bin: Protein homeostasis > ubiquitin-proteasome system > membrane-associated protein degradation > ER-associated protein degradation (ERAD) > delivery to proteasome
